Pathway: Quorum sensing - Leptospira mgodei
KEGG pathway lmgo02024
Organism: Leptospira mgodei (Prokaryotes > Bacteria > Spirochaetota > Leptospira)
Projected from a reference pathway through KEGG orthologs, so not all of it need apply to this organism.
Only part of this genome's gene assignments is listed here.
Class: Cellular Processes > Cellular community - prokaryotes

Genes
- AB3N62_00140: anthranilate synthase component I family protein [K01657; EC 4.1.3.27]
- AB3N62_00145: aminodeoxychorismate/anthranilate synthase component II [K01658; EC 4.1.3.27]
- AB3N62_14340: long-chain fatty acid--CoA ligase [K01897; EC 6.2.1.3]
- AB3N62_01580: ABC transporter ATP-binding protein [K02032]
- secA (AB3N62_14525): preprotein translocase subunit SecA [K03070; EC 7.4.2.8]
- secE (AB3N62_09685): preprotein translocase subunit SecE [K03073]
- secG (AB3N62_10365): preprotein translocase subunit SecG [K03075]
- secY (AB3N62_09520): preprotein translocase subunit SecY [K03076]
- yajC (AB3N62_06735): preprotein translocase subunit YajC [K03210]
- yidC (AB3N62_01390): YidC/Oxa1 family membrane protein insertase [K03217]
- hfq (AB3N62_02215): host factor-I protein [K03666]
